EMBL GEMs Actinomyces hordeovulneris DSM 20732: Exchange and demand reactions
Organism: Actinomyces hordeovulneris DSM 20732
131 reactions.

Boundary reactions, extracellular space, both ways: (S)-Propane-1,2-diol; D-Glucose; H2O; H+; 2-Phosphoglycolate; L-Leucine; L-Alanine; Chloride; L-alanine-D-glutamate-meso-2,6-diaminoheptanedioate-D-alanine; 5-Methylthio-D-ribose; L-Arabinose; L Arabinitol; Acetaldehyde; Acetate; Choline; N-Acetylneuraminate; Phosphate; Riboflavin; O-Acetyl-L-serine; Inosine; Ammonium; Adenine; D-Alanyl-D-alanine; L-Asparagine; D-Alanine; L-Glutamine; Glycine; L-Threonine; L-Arginine; AMP; Cys-Gly; N-Acetyl-D-glucosamine(anhydrous)N-Acetylmuramic acid; Fe3+; L-Lysine; Arsenite; Arsenate; Potassium; L-Proline; Methanol; Butyrate (n-C4:0); Benzoate; Calcium; Magnesium; Mn2+; Co2+; Zinc; Formate; Cold adapted KDO(2)-lipid (A); CMP; CO2; L-Carnitine; Cytosine; Cu2+; O2; L-Cystathionine; L-Glutamate; Cytidine; DAMP; Decanoate (n-C10:0); DCMP; Deoxycytidine; Dodecanoate (n-C12:0); DGMP; D-Lactate; Hexadecenoate (n-C16:1); Tetradecanoate (n-C14:0); Ethanol; H2; Formaldehyde; Fe2+; Folate; D-Galactose; D-Glucuronate; Glycerol 3-phosphate; D-Glyceraldehyde; Glycine betaine; Glycolate; Glycerol; GMP; Guanosine; Guanine; Carbonic acid; Hydrogen sulfide; 4-Hydroxyphenylacetate; Hypoxanthine; Hexanoate (n-C6:0); Indole 3 acetaldehyde; IMP; Myo-Inositol; Lactose; L-Lactate; Maltoheptaose; D-Mannose 6-phosphate; Two linked disacharide pentapeptide murein units (uncrosslinked, middle of chain); Two disacharide linked murein units, pentapeptide crosslinked tetrapeptide (A2pm->D-ala) (middle of chain); Two disacharide linked murein units, pentapeptide corsslinked tripeptide (A2pm->A2pm) (middle of chain); Three linked disacharide pentapeptide murein units (uncrosslinked, middle of chain); Three disacharide linked murein units (pentapeptide crosslinked tetrapeptide (A2pm->D-ala) tetrapeptide corsslinked tetrapeptide (A2pm->D-ala)) (middle of chain); Melibiose; L-Methionine; Molybdate; Undecaprenyl-diphospho-N-acetylmuramoyl-(N-acetylglucosamine)-L-ala-D-glu-meso-2,6-diaminopimeloyl-D-ala-D-ala; Undecaprenyl diphosphate; NMN; Nitrite; UMP; Nitrate; Uridine; Octanoate (n-C8:0); Phthiocerol dimycocerosate A (Mtb); L-Prolinylglycine; Putrescine; Pyruvate; Sulfate; L-Valine; Raffinose; Spermidine; D-Ribose; Salmochelin-S4-Fe-III; Salmochelin-S4; D-tartrate; Thiamin; Trimethylamine; Trimethylamine N-oxide; Toluene; Uracil; Xanthosine 5'-phosphate; Xanthosine; D-Xylose.
Boundary reactions, cytosol, leaves the system: Molybdate; (2R,4S)-2-methyl-2,3,3,4-tetrahydroxytetrahydrofuran.